2021364.4 (emmamglass/bacterialvaginosis_interactions): Glyoxylate and dicarboxylate metabolism
Organism: Bifidobacteriaceae bacterium N170
3 reactions and 5 genes.
The model file names no subsystems; reactions are grouped by the subsystem or pathway that their identifiers have in BiGG, VMH, KEGG or MetaCyc, so a group may be only a fragment of its pathway.
Identifiers like gvh:HMPREF9231_0751 are KEGG genes, often of other species, which seem to stand in for this genome's matching genes.

- 2-Phosphoglycolate + H2O → Phosphate + Glycolate in the cytosol. Phosphoglycolate Phosphatase, Glyoxysomal (EC 3.1.3.18), encoded by gvh:HMPREF9231_0751 or cgy:CGLY_10085 or acac:EYQ97_09225.
- 1,2-Ethanediol + NAD ⇌ NADH + H+ + Glycolaldehyde in the cytosol. 1,2-Ethanediol:Nad+ Oxidoreductase (EC 1.1.1.77), encoded by gvh:HMPREF9231_0868.
- H2O + 10-Formyltetrahydrofolate ⇌ Formate + H+ + Tetrahydrofolate in the cytosol. Formyltetrahydrofolate Hydrolase (EC 3.5.1.10), encoded by hae:halTADL_3051.